Dimethylallyl diphosphate biosynthesis in Natribacillus halophilus

Class: Isoprenoid biosynthesis. Proteins placed by automatic annotation (unreviewed entries).

Sub-pathway: dimethylallyl diphosphate from (2E)-4-hydroxy-3-methylbutenyl diphosphate
Step 1 of 1: 4-hydroxy-3-methylbut-2-enyl diphosphate reductase (EC 1.17.7.4). Genes: ispH (SAMN04488123_101354, A0A1G8JR90)
  isopentenyl diphosphate + 2 oxidized [2Fe-2S]-[ferredoxin] + H2O = (2E)-4-hydroxy-3-methylbut-2-enyl diphosphate + 2 reduced [2Fe-2S]-[ferredoxin] + 2 H(+) [RHEA:24488]
  dimethylallyl diphosphate + 2 oxidized [2Fe-2S]-[ferredoxin] + H2O = (2E)-4-hydroxy-3-methylbut-2-enyl diphosphate + 2 reduced [2Fe-2S]-[ferredoxin] + 2 H(+) [RHEA:24825]
